Organism: Geodermatophilus nigrescens. Proteins placed by automatic annotation (unreviewed entries).

Member: phosphoenolpyruvate guanylyltransferase (EC 2.7.7.105). Genes: fbiD (SAMN05444351_3787, A0A1M5P3W0)
  phosphoenolpyruvate + GTP + H(+) = enolpyruvoyl-2-diphospho-5'-guanosine + diphosphate [RHEA:30519]

Pathway: coenzyme F420 biosynthesis (cofactor biosynthesis) in Geodermatophilus nigrescens.
